L-leucine biosynthesis in Sulfurimonas crateris

Class: Amino-acid biosynthesis. Proteins placed by automatic annotation (unreviewed entries).

Sub-pathway: L-leucine from 3-methyl-2-oxobutanoate
Step 1 of 4: 2-isopropylmalate synthase (EC 2.3.3.13). Genes: leuA (FCU45_09995, A0A4V6X683)
  3-methyl-2-oxobutanoate + acetyl-CoA + H2O = (2S)-2-isopropylmalate + CoA + H(+) [RHEA:21524]
Step 2 of 4: 3-isopropylmalate dehydratase (EC 4.2.1.33). Genes: leuC (FCU45_09220, A0A4U2Z4C2), leuD (FCU45_04205, A0A4U2Z757)
  (2R,3S)-3-isopropylmalate = (2S)-2-isopropylmalate [RHEA:32287]
Step 3 of 4: 3-isopropylmalate dehydrogenase (EC 1.1.1.85). Genes: leuB (FCU45_04210, A0A4U2Z7H5)
  (2R,3S)-3-isopropylmalate + NAD(+) = 4-methyl-2-oxopentanoate + CO2 + NADH [RHEA:32271]
Step 4 of 4: branched-chain-amino-acid transaminase (EC 2.6.1.42). Genes: ilvE (FCU45_10050, A0A4U2Z4K6)
  L-valine + 2-oxoglutarate = 3-methyl-2-oxobutanoate + L-glutamate [RHEA:24813]
  L-leucine + 2-oxoglutarate = 4-methyl-2-oxopentanoate + L-glutamate [RHEA:18321]
  L-isoleucine + 2-oxoglutarate = (S)-3-methyl-2-oxopentanoate + L-glutamate [RHEA:24801]
